A KEGG organism pathway
Organism: Sulfuricaulis limicola (Prokaryotes > Bacteria > other Gammaproteobacteria > Sulfuricaulis)
Derived from the reference map by orthology, which does not show that the pathway is active here.

## Reaction sequence 1
(1) Pyruvate + Thiamin diphosphate => 2-(alpha-Hydroxyethyl)thiamine diphosphate. Pyruvate + Thiamin diphosphate <=> 2-(alpha-Hydroxyethyl)thiamine diphosphate + CO2 (R00014, EC 1.2.4.1). Catalysed by pyruvate dehydrogenase E1 component: SCL_0802.
(2) 2-(alpha-Hydroxyethyl)thiamine diphosphate + Enzyme N6-(lipoyl)lysine <=> [Dihydrolipoyllysine-residue acetyltransferase] S-acetyldihydrolipoyllysine + Thiamin diphosphate (R03270, EC 1.2.4.1). Catalysed by pyruvate dehydrogenase E1 component: SCL_0802.
(3) [Dihydrolipoyllysine-residue acetyltransferase] S-acetyldihydrolipoyllysine => Acetyl-CoA + Enzyme N6-(dihydrolipoyl)lysine. Acetyl-CoA + Enzyme N6-(dihydrolipoyl)lysine <=> CoA + [Dihydrolipoyllysine-residue acetyltransferase] S-acetyldihydrolipoyllysine (R02569, EC 2.3.1.12). Catalysed by pyruvate dehydrogenase E2 component (dihydrolipoyllysine-residue acetyltransferase): SCL_0803.
* Alternative to steps 1-3: Pyruvate => Acetyl-CoA. Pyruvate + CoA + NAD+ <=> Acetyl-CoA + CO2 + NADH + H+ (R00209, EC 1.2.1.104). Catalysed by pyruvate dehydrogenase E1 component: SCL_0802; dihydrolipoyl dehydrogenase: SCL_0043, SCL_0804; pyruvate dehydrogenase E2 component (dihydrolipoyllysine-residue acetyltransferase): SCL_0803. Alternatively: 2 Reduced ferredoxin + Acetyl-CoA + CO2 + 2 H+ <=> 2 Oxidized ferredoxin + Pyruvate + CoA (R01196, EC 1.2.7.1). Catalysed by pyruvate-ferredoxin/flavodoxin oxidoreductase: SCL_2606. Alternatively: Pyruvate + CoA + Oxidized flavodoxin <=> Acetyl-CoA + CO2 + Reduced flavodoxin (R10866, EC 1.2.8.1). Catalysed by pyruvate-ferredoxin/flavodoxin oxidoreductase: SCL_2606.
(4) Enzyme N6-(dihydrolipoyl)lysine <=> Enzyme N6-(lipoyl)lysine. Enzyme N6-(dihydrolipoyl)lysine + NAD+ <=> Enzyme N6-(lipoyl)lysine + NADH + H+ (R07618, EC 1.8.1.4). Catalysed by dihydrolipoyl dehydrogenase: SCL_0043, SCL_0804.

## Reaction sequence 2
(1) Octanoyl-[acp] => [Lipoyl-carrier protein E2]-N6-octanoyl-L-lysine. Octanoyl-[acp] + Lipoyl-carrier protein E2 <=> [Lipoyl-carrier protein E2]-N6-octanoyl-L-lysine + Acyl-carrier protein (R12427, EC 2.3.1.181). Catalysed by lipoyl(octanoyl) transferase: SCL_0203.
(2) [Lipoyl-carrier protein E2]-N6-octanoyl-L-lysine => Enzyme N6-(dihydrolipoyl)lysine. [Lipoyl-carrier protein E2]-N6-octanoyl-L-lysine + [Fe-S] cluster scaffold protein carrying a [4Fe-4S]2+ cluster + 2 S-Adenosyl-L-methionine + 2 Reduced [2Fe-2S] ferredoxin + 8 H+ <=> Enzyme N6-(dihydrolipoyl)lysine + [Fe-S] cluster scaffold protein + 2 Hydrogen sulfide + 4 Fe2+ + 2 L-Methionine + 2 5'-Deoxyadenosine + 2 Oxidized [2Fe-2S] ferredoxin (R12423, EC 2.8.1.8). Catalysed by lipoyl synthase: SCL_0202.
(3) From the substrate of step 1: Octanoyl-[acp] => [Glycine cleavage system H]-N6-octanoyl-L-lysine. Octanoyl-[acp] + Glycine cleavage system H <=> [Glycine cleavage system H]-N6-octanoyl-L-lysine + Acyl-carrier protein (R12428, EC 2.3.1.181). Catalysed by lipoyl(octanoyl) transferase: SCL_0203.
(4) [Glycine cleavage system H]-N6-octanoyl-L-lysine => Dihydrolipoylprotein. [Glycine cleavage system H]-N6-octanoyl-L-lysine + [Fe-S] cluster scaffold protein carrying a [4Fe-4S]2+ cluster + 2 S-Adenosyl-L-methionine + 2 Reduced [2Fe-2S] ferredoxin + 8 H+ <=> Dihydrolipoylprotein + [Fe-S] cluster scaffold protein + 2 Hydrogen sulfide + 4 Fe2+ + 2 L-Methionine + 2 5'-Deoxyadenosine + 2 Oxidized [2Fe-2S] ferredoxin (R12424, EC 2.8.1.8). Catalysed by lipoyl synthase: SCL_0202.

## Reaction sequence 3
(1) Glycine + Lipoylprotein <=> [Protein]-S8-aminomethyldihydrolipoyllysine + CO2 (R03425, EC 1.4.4.2). Catalysed by glycine cleavage system P protein (glycine dehydrogenase) subunit 1: SCL_0142; glycine cleavage system P protein (glycine dehydrogenase) subunit 2: SCL_0144.
(2) [Protein]-S8-aminomethyldihydrolipoyllysine + Tetrahydrofolate <=> Dihydrolipoylprotein + 5,10-Methylenetetrahydrofolate + Ammonia (R04125, EC 2.1.2.10). Catalysed by glycine cleavage system T protein (aminomethyltransferase): SCL_0140.
(3) Dihydrolipoylprotein <=> Lipoylprotein. Dihydrolipoylprotein + NAD+ <=> Lipoylprotein + NADH + H+ (R03815, EC 1.8.1.4). Catalysed by dihydrolipoyl dehydrogenase: SCL_0043, SCL_0804.
(4) From the substrate of step 2: Glycine + Tetrahydrofolate => Ammonia + 5,10-Methylenetetrahydrofolate. Glycine + Tetrahydrofolate + NAD+ <=> 5,10-Methylenetetrahydrofolate + Ammonia + CO2 + NADH + H+ (R01221, EC 1.4.1.27). Catalysed by glycine cleavage system P protein (glycine dehydrogenase) subunit 1: SCL_0142; glycine cleavage system P protein (glycine dehydrogenase) subunit 2: SCL_0144; dihydrolipoyl dehydrogenase: SCL_0043, SCL_0804; glycine cleavage system T protein (aminomethyltransferase): SCL_0140; glycine cleavage system H protein: SCL_0141.

## Further reactions
* 2-Oxoglutarate + Thiamin diphosphate => 3-Carboxy-1-hydroxypropyl-ThPP. 2-Oxoglutarate + Thiamin diphosphate <=> 3-Carboxy-1-hydroxypropyl-ThPP + CO2 (R00621, EC 1.2.4.2). Catalysed by 2-oxoglutarate dehydrogenase E1 component: SCL_0041.
* 3-Carboxy-1-hydroxypropyl-ThPP + Enzyme N6-(lipoyl)lysine <=> [Dihydrolipoyllysine-residue succinyltransferase] S-succinyldihydrolipoyllysine + Thiamin diphosphate (R03316, EC 1.2.4.2). Catalysed by 2-oxoglutarate dehydrogenase E1 component: SCL_0041.
* [Dihydrolipoyllysine-residue succinyltransferase] S-glutaryldihydrolipoyllysine => Enzyme N6-(dihydrolipoyl)lysine + Glutaryl-CoA. Glutaryl-CoA + Enzyme N6-(dihydrolipoyl)lysine <=> CoA + [Dihydrolipoyllysine-residue succinyltransferase] S-glutaryldihydrolipoyllysine (R02571, EC 2.3.1.61). Catalysed by 2-oxoglutarate dehydrogenase E2 component (dihydrolipoamide succinyltransferase): SCL_0042.
* [Dihydrolipoyllysine-residue succinyltransferase] S-succinyldihydrolipoyllysine => Succinyl-CoA + Enzyme N6-(dihydrolipoyl)lysine. Succinyl-CoA + Enzyme N6-(dihydrolipoyl)lysine <=> CoA + [Dihydrolipoyllysine-residue succinyltransferase] S-succinyldihydrolipoyllysine (R02570, EC 2.3.1.61). Catalysed by 2-oxoglutarate dehydrogenase E2 component (dihydrolipoamide succinyltransferase): SCL_0042.

This pathway is Lipoic acid metabolism - Sulfuricaulis limicola.
KEGG pathway slim00785
Class: Metabolism > Metabolism of cofactors and vitamins

## Modules complete in this genome
* Glycine cleavage system (M00621)
* Pyruvate oxidation, pyruvate => acetyl-CoA (M00307)
* Lipoic acid biosynthesis, plants and bacteria, octanoyl-ACP => dihydrolipoyl-E2/H (M00881)
